# C5-Branched dibasic acid metabolism - Halomonas piscis
KEGG pathway hpis00660
Organism: Halomonas piscis (Prokaryotes > Bacteria > other Gammaproteobacteria > Halomonas)
The steps and any description are KEGG's general ones. This genome's genes are matched to them by orthology.
Class: Metabolism > Carbohydrate metabolism

## Isoleucine biosynthesis, pyruvate => 2-oxobutanoate (module M00535, partly present)
1. Pyruvate => (R)-2-Methylmalate. Reaction R07399. No gene is listed for this step.
2. (R)-2-Methylmalate <=> 2-Methylmaleate. (R)-2-Methylmalate <=> 2-Methylmaleate + H2O (R03896, EC 4.2.1.35). Catalysed by 3-isopropylmalate/(R)-2-methylmalate dehydratase large subunit: leuC (P1P91_09480); 3-isopropylmalate/(R)-2-methylmalate dehydratase small subunit: leuD (P1P91_09475).
3. 2-Methylmaleate <=> D-erythro-3-Methylmalate. 2-Methylmaleate + H2O <=> D-erythro-3-Methylmalate (R03898, EC 4.2.1.35). Catalysed by 3-isopropylmalate/(R)-2-methylmalate dehydratase large subunit: leuC; 3-isopropylmalate/(R)-2-methylmalate dehydratase small subunit: leuD.
4. D-erythro-3-Methylmalate <=> 2-Oxobutanoate. 2-Oxobutanoate + CO2 + NADH + H+ <=> D-erythro-3-Methylmalate + NAD+ (R00994, EC 1.1.1.85). Catalysed by 3-isopropylmalate dehydrogenase: leuB (P1P91_09470).

## Further reactions
Pyruvate => (S)-2-Acetolactate. (S)-2-Acetolactate + CO2 <=> 2 Pyruvate (R00226, EC 2.2.1.6). Catalysed by acetolactate synthase I/II/III large subunit: P1P91_14540, P1P91_02725; acetolactate synthase I/III small subunit: ilvN (P1P91_02730).
Itaconate <=> Itaconyl-CoA. ATP + Itaconate + CoA <=> ADP + Orthophosphate + Itaconyl-CoA (R02404, EC 6.2.1.5). Catalysed by succinyl-CoA synthetase alpha subunit: sucD (P1P91_11210); succinyl-CoA synthetase beta subunit: sucC (P1P91_11215).
